MapMan bin: Protein homeostasis > ubiquitin-proteasome system > ubiquitin-fold protein deconjugation > RUB deconjugation > COP9 signalosome complex > component CSN7
Species: Selaginella moellendorffii
Database: MapMan bin assignment (PLAZA 5.0)
Identifier: 19.2.3.3.1.7
Parent bin: Protein homeostasis > ubiquitin-proteasome system > ubiquitin-fold protein deconjugation > RUB deconjugation > COP9 signalosome complex

Genes assigned to this bin (1):
- SMO239G0056
